Organism: Sphingopyxis italica. Proteins placed by automatic annotation (unreviewed entries).

Sub-pathway: acetoacetate and fumarate from L-phenylalanine
Step 1 of 6: phenylalanine 4-monooxygenase (EC 1.14.16.1). Genes: GGR90_003514 (A0A7X5XU25), GGR90_003345 (A0A7X6BB40)
  (6R)-L-erythro-5,6,7,8-tetrahydrobiopterin + L-phenylalanine + O2 = (4aS,6R)-4a-hydroxy-L-erythro-5,6,7,8-tetrahydrobiopterin + L-tyrosine [RHEA:20273]

Pathway: L-phenylalanine degradation (amino-acid degradation) in Sphingopyxis italica.
